Carbapenem biosynthesis - Clostridium diolis
KEGG pathway cdy00332
Organism: Clostridium diolis (Prokaryotes > Bacteria > Clostridia > Clostridium)
The steps and any description are KEGG's general ones. This genome's genes are matched to them by orthology.
Class: Metabolism > Biosynthesis of other secondary metabolites

[Reactions]
  L-Glutamate => L-Glutamyl 5-phosphate. ATP + L-Glutamate <=> ADP + L-Glutamyl 5-phosphate (R00239, EC 2.7.2.11). Catalysed by glutamate 5-kinase: proB (F3K33_00170).
  L-Glutamyl 5-phosphate => L-Glutamate 5-semialdehyde. L-Glutamate 5-semialdehyde + Orthophosphate + NADP+ <=> L-Glutamyl 5-phosphate + NADPH + H+ (R03313, EC 1.2.1.41). Catalysed by glutamate-5-semialdehyde dehydrogenase: F3K33_00175.
